# Enzyme classification > EC_1 oxidoreductases > EC_1.13 oxidoreductase acting on single donor with incorporation of molecular oxygen (oxygenase)

Organism: Triticum aestivum
Source: MapMan bin assignment (PLAZA 5.0)

Genes assigned to this bin (37):
LOC123113250, LOC123095797, TraesCS4A03G0711100, LOC100313965, LOC123082777, LOC123072903, LOC123101167, LOC123056066, LOC123055004, LOC123090791, LOC123181625, LOC123090789, TraesCS6D03G0269200, LOC123122758, LOC123113251, LOC123104952, LOC123132353, LOC123122756, LOC123123631, LOC123095798, LOC123104949, LOC123139187, LOC123136398, LOC100313966, TraesCS6D03G0269100,
LOC123133096, LOC123047197, TraesCS2A03G0026500, LOC123104947, LOC123127914, LOC123190851, LOC123152808, TraesCS6A03G0314400, LOC100682480, LOC123051898, LOC123170624, LOC123104951

Identifier: 50.1.12
Parent bin: Enzyme classification > EC_1 oxidoreductases
